TCA cycle in Paracoccus seriniphilus DSM 14827
Subsystem of EMBL GEMs Paracoccus seriniphilus DSM 14827, a genome-scale metabolic model of Paracoccus seriniphilus DSM 14827. It holds 3 reactions and 5 genes.
The model file names no subsystems; reactions are grouped by the subsystem or pathway that their identifiers have in BiGG, VMH, KEGG or MetaCyc, so a group may be only a fragment of its pathway.

1. Pyruvate carboxylase (PC), EC 6.4.1.1
   ATP + Bicarbonate + Pyruvate → ADP + H+ + Oxaloacetate + Phosphate  (cytosol)
   Genes: WP_089342469.1 or WP_089343072.1

2. Pyruvate dehydrogenase (dihydrolipoamide dehydrogenase) reversible (PDHcr), EC 1.8.1.4
   NAD+ + Dihydrolipoamide → H+ + NADH + Lipoamide  (cytosol)
   Genes: WP_089343449.1 or WP_089345044.1

3. Oxoglutarate dehydrogenase (lipoamide) (AKGDa), EC 1.2.4.2
   2-Oxoglutarate + H+ + Lipoamide ⇌ CO2 + S Succinyldihydrolipoamide  (cytosol)
   Genes: WP_089343453.1